A KEGG organism pathway
Organism: Mycoplasmopsis edwardii (Prokaryotes > Bacteria > Mycoplasmatota > Mycoplasmopsis)
Genes are placed on KEGG's reference pathway by orthology. The organism may not use every step.

Reactions:
- Cys-Gly => Glycine + L-Cysteine. Cys-Gly + H2O <=> L-Cysteine + Glycine (R00899, EC 3.4.11.1). Catalysed by leucyl aminopeptidase: pepA_5 (NCTC10132_01219), pepA_6 (NCTC10132_01221).
- R-S-Cysteinylglycine => S-Substituted L-cysteine + Glycine. R-S-Cysteinylglycine + H2O <=> S-Substituted L-cysteine + Glycine (R04951, EC 3.4.11.1). Catalysed by leucyl aminopeptidase: pepA_5, pepA_6.

The pathway described above: Glutathione metabolism - Mycoplasmopsis edwardii
KEGG pathway medw00480
Class: Metabolism > Metabolism of other amino acids
